# Or13c25
Organism: Rattus norvegicus (translated from human by orthology)
Evidence: text mining, prediction, high-throughput screens or automatic expansion of pathway diagrams; not curated as such by hand
Identifier: D3ZQT5

Text-mined or predicted regulation:
- Transcription factors without a cited paper, each regulates transcription of Or13c25: Egr1 [PAZAR, DoRothEA confidence D]